Gut microbiome atlas model msp_1123: Biosynthesis of unsaturated fatty acids
Organism: unclassified Lachnospiraceae (metagenomic species pangenome msp_1123)
6 reactions.
The model file names no subsystems; reactions are grouped by the subsystem or pathway that their identifiers have in BiGG, VMH, KEGG or MetaCyc, so a group may be only a fragment of its pathway.

1. rxn07573, EC 1.1.1.-
   NADPH + H+ + 3-Oxostearoyl-CoA => NADP + 3-Hydroxystearoyl-CoA  (cytosol)

2. fatty-acid-CoA thioesterase (octadecanoate) (rxn08444), EC 3.1.2.2
   H2O + strcoa => CoA + H+ + ocdca  (cytosol)

3. Oleoyl-CoA hydrolase (rxn11711), EC 3.1.2.2
   H2O + Oleoyl-CoA => CoA + H+ + Oleate  (cytosol)

4. Linoleoyl-CoA hydrolase (rxn11712), EC 3.1.2.2
   H2O + Linoleoyl-CoA => CoA + H+ + Linoleate  (cytosol)

5. rxn11713, EC 3.1.2.2
   H2O + alpha-Linolenoyl-CoA => CoA + H+ + Linolenate  (cytosol)

6. rxn11716, EC 3.1.2.2
   H2O + gamma-Linolenoyl-CoA => CoA + H+ + Gamolenic acid  (cytosol)